Pavir.7NG148900 targets (part 6 of 14)
Panicum virgatum, PlantRegMap

Genes with the motif in their promoter, continued:
Pavir.1NG220100, Pavir.9NG100100, Pavir.1KG159800, Pavir.9NG332100, Pavir.5KG176100, Pavir.8NG197800, Pavir.2NG567600, Pavir.J646200, Pavir.9NG293900, Pavir.2KG178400, Pavir.1KG088600, Pavir.5KG650000, Pavir.5KG566300, Pavir.9NG095300, Pavir.9NG235700, Pavir.8KG366900, Pavir.5KG190300, Pavir.1KG005200, Pavir.3KG373000, Pavir.5NG389800, Pavir.1KG436900, Pavir.3NG100500, Pavir.9NG084300, Pavir.5NG560200, Pavir.2NG054200,
Pavir.1KG475600, Pavir.7KG342800, Pavir.5KG537200, Pavir.6NG285100, Pavir.J752700, Pavir.9NG147400, Pavir.3NG317000, Pavir.8NG326900, Pavir.9KG537100, Pavir.2NG118400, Pavir.5NG065100, Pavir.4NG037500, Pavir.5NG316500, Pavir.9NG019000, Pavir.7KG284400, Pavir.9KG252500, Pavir.3KG404700, Pavir.9KG633300, Pavir.3KG425900, Pavir.3KG404000, Pavir.1KG138800, Pavir.4NG094700, Pavir.9KG098300, Pavir.5KG049300, Pavir.7KG318900,
Pavir.1NG364200, Pavir.2NG463000, Pavir.4NG210900, Pavir.3NG174500, Pavir.7KG083700, Pavir.3KG202000, Pavir.9NG743700, Pavir.6NG182100, Pavir.1KG370500, Pavir.8NG195100, Pavir.2NG218600, Pavir.3NG254700, Pavir.5KG326800, Pavir.8KG362200, Pavir.8NG085600, Pavir.5KG170400, Pavir.9NG346600, Pavir.7NG441700, Pavir.2NG540000, Pavir.3KG428400, Pavir.6KG254200, Pavir.1KG209900, Pavir.6KG358700, Pavir.7KG280400, Pavir.5KG681500,
Pavir.1KG222100, Pavir.9KG216900, Pavir.4KG311500, Pavir.3KG397400, Pavir.6KG153000, Pavir.9NG555300, Pavir.J351400, Pavir.1NG105200, Pavir.5NG289900, Pavir.1KG416900, Pavir.6NG207700, Pavir.9NG676800, Pavir.2KG349500, Pavir.9KG084100, Pavir.2KG566400, Pavir.7KG038000, Pavir.9NG030800, Pavir.5NG270000, Pavir.6NG078400, Pavir.3NG163400, Pavir.1NG231000, Pavir.3NG319900, Pavir.7KG350200, Pavir.2NG164700, Pavir.4NG290700,
Pavir.4KG175700, Pavir.5KG227400, Pavir.J596200, Pavir.1KG481000, Pavir.9NG435000, Pavir.1NG503800, Pavir.4KG379100, Pavir.1NG430100, Pavir.1KG215300, Pavir.5KG574700, Pavir.9NG084700, Pavir.2NG020200, Pavir.7NG081400, Pavir.4KG281900, Pavir.6NG242000, Pavir.2NG175700, Pavir.6NG331600, Pavir.2NG034100, Pavir.6KG320000, Pavir.J142400, Pavir.9NG113900, Pavir.5KG096500, Pavir.3KG574400, Pavir.1KG311700, Pavir.J305000,
Pavir.9KG393500, Pavir.3NG036000, Pavir.7KG405500, Pavir.2KG190000, Pavir.J565500, Pavir.6KG078100, Pavir.1KG283100, Pavir.9NG682800, Pavir.9NG376800, Pavir.6KG184300, Pavir.5KG280300, Pavir.5NG232500, Pavir.2NG336200, Pavir.9NG098300, Pavir.1KG079500, Pavir.9KG107900, Pavir.6KG080900, Pavir.7NG035700, Pavir.5NG094800, Pavir.6NG052000, Pavir.5NG575600, Pavir.9KG414100, Pavir.7KG190900, Pavir.J733000, Pavir.1KG227100,
Pavir.9NG562000, Pavir.J481300, Pavir.9KG281300, Pavir.3KG456200, Pavir.5KG533900, Pavir.2NG306400, Pavir.2NG365900, Pavir.9KG396000, Pavir.9NG542900, Pavir.2NG369300, Pavir.6NG117200, Pavir.9KG031300, Pavir.7KG200900, Pavir.1NG388500, Pavir.9NG762600, Pavir.5NG414600, Pavir.3NG123500, Pavir.1KG314900, Pavir.8KG174900, Pavir.2NG321900, Pavir.1KG071900, Pavir.4KG215900, Pavir.9KG530900, Pavir.7NG397900, Pavir.1KG479700,
Pavir.3KG433700, Pavir.7KG380000, Pavir.1NG545100, Pavir.7KG014300, Pavir.8KG049700, Pavir.9NG850600, Pavir.9NG321000, Pavir.6NG247800, Pavir.7KG324100, Pavir.9KG513400, Pavir.4NG250700, Pavir.7NG405400, Pavir.7KG185200, Pavir.5KG143100, Pavir.7KG352100, Pavir.9KG429000, Pavir.5KG723100, Pavir.9KG383200, Pavir.5NG500300, Pavir.9KG120500, Pavir.5NG435200, Pavir.6KG133900, Pavir.9NG494400, Pavir.5NG145700, Pavir.7KG192200,
Pavir.2NG011700, Pavir.8KG023000, Pavir.J519100, Pavir.5KG713300, Pavir.6NG053500, Pavir.9KG314000, Pavir.2NG597300, Pavir.1NG275400, Pavir.6NG046400, Pavir.6NG301400, Pavir.9KG020300, Pavir.3KG287300, Pavir.9NG705400, Pavir.4KG181000, Pavir.9KG187500, Pavir.9NG593400, Pavir.9KG220700, Pavir.7KG198500, Pavir.6KG280600, Pavir.6KG201400, Pavir.4KG124800, Pavir.5NG567900, Pavir.8NG083300, Pavir.9NG471700, Pavir.9KG587500,
Pavir.2KG572500, Pavir.8KG057700, Pavir.4KG372200, Pavir.5NG178300, Pavir.2NG480100, Pavir.1NG477700, Pavir.5NG568200, Pavir.9KG519200, Pavir.2NG483100, Pavir.9KG410200, Pavir.5KG393200, Pavir.1NG276100, Pavir.5KG538500, Pavir.3NG310400, Pavir.5NG050900, Pavir.7NG358800, Pavir.2KG216900, Pavir.9NG659700, Pavir.4KG062100, Pavir.7NG207500, Pavir.5KG600300, Pavir.8NG224300, Pavir.5KG129800, Pavir.5NG086700, Pavir.5KG490000,
Pavir.3KG524200, Pavir.9KG469300, Pavir.2KG453000, Pavir.1NG255800, Pavir.9KG186800, Pavir.2KG306400, Pavir.9KG352900, Pavir.1NG553100, Pavir.5KG074800, Pavir.6KG076300, Pavir.3KG307800, Pavir.1NG284800, Pavir.7KG169000, Pavir.1NG382200, Pavir.9NG740300, Pavir.9KG369500, Pavir.8KG314100, Pavir.J294600, Pavir.3KG049900, Pavir.9NG489100, Pavir.1NG381300, Pavir.1NG160400, Pavir.4KG319900, Pavir.4KG255000, Pavir.4NG135500,
Pavir.1KG344900, Pavir.7KG173800, Pavir.3KG093700, Pavir.2NG608700, Pavir.5KG385800, Pavir.5NG288000, Pavir.9NG063900, Pavir.5NG593300, Pavir.9NG720400, Pavir.9NG085900, Pavir.6KG278000, Pavir.4NG333500, Pavir.8KG325700, Pavir.7NG065000, Pavir.5KG675400, Pavir.5NG402700, Pavir.5KG223200, Pavir.6KG127900, Pavir.6NG068300, Pavir.2NG202300, Pavir.7KG262800, Pavir.5NG594400, Pavir.J607300, Pavir.J485200, Pavir.9KG365900,
Pavir.2KG515400, Pavir.8KG294100, Pavir.9KG002700, Pavir.9KG640800, Pavir.2NG547800, Pavir.7KG424700, Pavir.4NG245400, Pavir.9KG405200, Pavir.1NG143200, Pavir.J060000, Pavir.6KG324000, Pavir.4KG183400, Pavir.J070700, Pavir.5KG298600, Pavir.5KG141600, Pavir.4NG280800, Pavir.2NG079500, Pavir.9NG445600, Pavir.9NG237000, Pavir.7NG432700, Pavir.5NG169600, Pavir.1KG480600, Pavir.J606100, Pavir.9KG012000, Pavir.6NG016400,
Pavir.2KG229400, Pavir.4NG213900, Pavir.2NG425800, Pavir.1NG449100, Pavir.J202500, Pavir.5KG341500, Pavir.7KG350500, Pavir.5KG126100, Pavir.1NG263200, Pavir.2NG645500, Pavir.7KG000300, Pavir.4KG251100, Pavir.5NG435500, Pavir.9KG204400, Pavir.7NG175700, Pavir.6NG055900, Pavir.J722200, Pavir.3KG186500, Pavir.2KG330000, Pavir.2NG447600, Pavir.3NG284300, Pavir.6KG319000, Pavir.3KG537400, Pavir.3KG117900, Pavir.J046800,
Pavir.6NG025300, Pavir.J143600, Pavir.3NG202800, Pavir.9NG307200, Pavir.1NG305400, Pavir.6KG099300, Pavir.1KG371400, Pavir.8NG207000, Pavir.3NG214300, Pavir.6KG060100, Pavir.9KG148400, Pavir.5NG423200, Pavir.2KG481100, Pavir.9NG031900, Pavir.J357000, Pavir.7KG087500, Pavir.J068500, Pavir.6KG318300, Pavir.5NG071200, Pavir.J600200, Pavir.9KG369600, Pavir.7NG252500, Pavir.3KG368100, Pavir.9KG597200, Pavir.5NG643300,
Pavir.5KG495600, Pavir.7NG167800, Pavir.2NG146500, Pavir.8KG231900, Pavir.3NG228300, Pavir.5NG007700, Pavir.1NG353100, Pavir.1KG441700, Pavir.9KG562500, Pavir.6KG183500, Pavir.7KG197100, Pavir.3KG274700, Pavir.J417300, Pavir.1KG397000, Pavir.5KG327300, Pavir.J269600, Pavir.1KG520100, Pavir.9NG763100, Pavir.6KG029800, Pavir.8KG395300, Pavir.2NG217100, Pavir.5NG604400, Pavir.2NG104100, Pavir.2KG173800, Pavir.J126900,
Pavir.3KG447600, Pavir.1NG262800, Pavir.7KG336100, Pavir.9KG283400, Pavir.1KG205100, Pavir.5NG588200, Pavir.4KG314300, Pavir.3KG462400, Pavir.3NG219400, Pavir.9NG181300, Pavir.5NG058000, Pavir.9KG026000, Pavir.3NG284100, Pavir.7NG376300, Pavir.1KG497400, Pavir.9NG552800, Pavir.4NG203300, Pavir.9NG120600, Pavir.9NG079700, Pavir.5KG510700, Pavir.1KG218100, Pavir.5NG226100, Pavir.4NG021400, Pavir.2KG219700, Pavir.1KG050400,
Pavir.2NG640800, Pavir.8KG294600, Pavir.2NG310900, Pavir.5KG723800, Pavir.2NG606200, Pavir.4NG159800, Pavir.5NG079600, Pavir.2KG489500, Pavir.8NG025200, Pavir.1KG343500, Pavir.8KG077200, Pavir.4NG028100, Pavir.5NG570300, Pavir.J364500, Pavir.3KG538700, Pavir.3NG266200, Pavir.9NG480100, Pavir.4NG190200, Pavir.5KG214300, Pavir.3KG232200, Pavir.6KG269100, Pavir.9NG324200, Pavir.5KG640600, Pavir.3NG130300, Pavir.1NG189100,
Pavir.1KG535500, Pavir.9KG124600, Pavir.3KG107600, Pavir.4NG079800, Pavir.1KG221800, Pavir.2KG519000, Pavir.2KG532300, Pavir.9NG758200, Pavir.6NG287200, Pavir.2NG052800, Pavir.5NG435800, Pavir.2KG063300, Pavir.6NG360400, Pavir.2KG585900, Pavir.4NG126400, Pavir.6NG046000, Pavir.1KG124000, Pavir.1KG258400, Pavir.4KG113000, Pavir.4NG068200, Pavir.9KG494100, Pavir.4KG387700, Pavir.3KG375700, Pavir.9KG531300, Pavir.J252700,
Pavir.1NG376100, Pavir.J732600, Pavir.9NG072700, Pavir.9KG364500, Pavir.9KG226000, Pavir.J512700, Pavir.7NG201500, Pavir.5NG112700, Pavir.6KG246400, Pavir.7NG078800, Pavir.3NG023400, Pavir.4KG190200, Pavir.8NG296800, Pavir.7NG360400, Pavir.9KG128700, Pavir.7NG075200, Pavir.3KG154500, Pavir.J536400, Pavir.J457000, Pavir.2KG376800, Pavir.6NG014900, Pavir.5KG087600, Pavir.3KG348100, Pavir.7NG177500, Pavir.5KG583900,
Pavir.2KG336800, Pavir.2KG481800, Pavir.7NG201800, Pavir.J733900, Pavir.4KG392400, Pavir.9NG738700, Pavir.5NG354900, Pavir.2NG444700, Pavir.7KG206100, Pavir.1NG510600, Pavir.4NG067300, Pavir.2NG364100, Pavir.8KG376700, Pavir.7NG098100, Pavir.4KG179000, Pavir.5NG429800, Pavir.4NG195300, Pavir.1NG127100, Pavir.5KG717200, Pavir.3NG326700, Pavir.9KG195400, Pavir.4KG366100, Pavir.2NG201500, Pavir.8KG159400, Pavir.9NG605400,
Pavir.2NG522800, Pavir.6KG346700, Pavir.5NG301900, Pavir.9KG488100, Pavir.6NG143600, Pavir.5NG169500, Pavir.5KG240300, Pavir.5NG424300, Pavir.3NG147900, Pavir.3KG077900, Pavir.4NG069600, Pavir.9NG655400, Pavir.7NG235900, Pavir.7KG100300, Pavir.5KG156600, Pavir.J233400, Pavir.5KG589600, Pavir.8KG045300, Pavir.1KG338300, Pavir.1NG520300, Pavir.8NG130400, Pavir.5KG255700, Pavir.2NG584500, Pavir.9NG535800, Pavir.9KG029700,
Pavir.4NG163600, Pavir.1NG192100, Pavir.5NG602900, Pavir.5KG636900, Pavir.9KG530100, Pavir.J007000, Pavir.1KG518300, Pavir.7NG406800, Pavir.3KG284000, Pavir.7NG078300, Pavir.2KG008300, Pavir.1NG565000, Pavir.2KG237700, Pavir.9NG550600, Pavir.5NG268800, Pavir.6NG123600, Pavir.6KG307400, Pavir.4NG200300, Pavir.3NG201200, Pavir.2KG267900, Pavir.J554700, Pavir.8NG112000, Pavir.5NG169000, Pavir.2KG507600, Pavir.9KG519400,
Pavir.6NG034800, Pavir.2NG437500, Pavir.1KG343900, Pavir.1NG186600, Pavir.3KG129600, Pavir.3NG199300, Pavir.7KG385700, Pavir.3KG330900, Pavir.5NG534300, Pavir.6KG146400, Pavir.3KG576500, Pavir.3KG278700, Pavir.9KG295000, Pavir.J755700, Pavir.5KG215300, Pavir.3KG479300, Pavir.5KG045300, Pavir.3KG500600, Pavir.2KG389500, Pavir.6NG111700, Pavir.7NG205100, Pavir.2KG206600, Pavir.2NG445200, Pavir.1NG160600, Pavir.5KG137300,
Pavir.1NG477000, Pavir.J309200, Pavir.5NG266900, Pavir.J295700, Pavir.3NG019700, Pavir.2KG059000, Pavir.8NG073300, Pavir.7NG444000, Pavir.7NG089500, Pavir.9KG093200, Pavir.J037800, Pavir.5KG361900, Pavir.2KG385700, Pavir.3KG443800, Pavir.9NG500400, Pavir.9KG446400, Pavir.4KG217200, Pavir.J721300, Pavir.2NG168700, Pavir.1KG395800, Pavir.5NG501900, Pavir.6KG296100, Pavir.9NG681100, Pavir.J687500, Pavir.2KG219800,
Pavir.8KG306300, Pavir.3KG008800, Pavir.8KG233000, Pavir.9KG487300, Pavir.9NG826900, Pavir.7NG208400, Pavir.3KG032100, Pavir.1NG370000, Pavir.3NG293400, Pavir.5KG315700, Pavir.9KG414300, Pavir.9NG484600, Pavir.9NG698600, Pavir.1KG374200, Pavir.J064000, Pavir.1NG274000, Pavir.5KG432400, Pavir.5KG556700, Pavir.J352000, Pavir.1NG456100, Pavir.7NG301100, Pavir.9NG134100, Pavir.6KG072100, Pavir.9KG538700, Pavir.4NG023400,
Pavir.7KG094300, Pavir.J424500, Pavir.3KG299700, Pavir.1KG218300, Pavir.9KG014700, Pavir.6NG161200, Pavir.9NG800900, Pavir.2KG118300, Pavir.1NG076900, Pavir.3KG121100, Pavir.9NG296900, Pavir.7NG345800, Pavir.3KG079900, Pavir.2KG290600, Pavir.2KG545100, Pavir.5NG449800, Pavir.9KG466000, Pavir.5KG626400, Pavir.1KG365500, Pavir.2NG269900, Pavir.2NG551900, Pavir.1NG133200, Pavir.2NG229500, Pavir.8NG348800, Pavir.6KG345000,
Pavir.J458500, Pavir.7NG147400, Pavir.5NG384200, Pavir.9KG005200, Pavir.7KG310400, Pavir.3KG311600, Pavir.5KG214900, Pavir.7NG282800, Pavir.8KG029700, Pavir.1NG322100, Pavir.9NG053400, Pavir.5KG380900, Pavir.2NG610900, Pavir.5KG679600, Pavir.5KG316800, Pavir.9NG246200, Pavir.9NG852000, Pavir.3NG266000, Pavir.9NG117700, Pavir.2NG595000, Pavir.J722900, Pavir.8KG341900, Pavir.J455400, Pavir.4NG253900, Pavir.7NG259700,
Pavir.5NG642400, Pavir.2KG460600, Pavir.9KG406800, Pavir.3NG079900, Pavir.9NG289700, Pavir.9KG070300, Pavir.5KG705100, Pavir.5KG509700, Pavir.J021600, Pavir.4KG253500, Pavir.2KG485700, Pavir.5KG757200, Pavir.5NG456400, Pavir.7NG166900, Pavir.6KG132500, Pavir.5NG558800, Pavir.9NG721900, Pavir.7KG244400, Pavir.9KG044700, Pavir.1KG272700, Pavir.1NG054800, Pavir.9KG455100, Pavir.3KG118500, Pavir.5KG059000, Pavir.9NG703700,
Pavir.3KG256800, Pavir.5KG745200, Pavir.7KG105500, Pavir.1KG091000, Pavir.7NG282200, Pavir.1NG043400, Pavir.5KG479500, Pavir.7NG098500, Pavir.6NG357500, Pavir.2KG568600, Pavir.3KG067500, Pavir.2KG365300, Pavir.4NG158700, Pavir.J116600, Pavir.3NG276100, Pavir.4KG287700, Pavir.J033800, Pavir.1NG346400, Pavir.5KG619400, Pavir.9KG400800, Pavir.8NG249000, Pavir.1NG404900, Pavir.3NG003500, Pavir.J689800, Pavir.4NG249500,
Pavir.5NG258900, Pavir.9KG172200, Pavir.3NG251900, Pavir.2NG375300, Pavir.6KG019500, Pavir.1KG250600, Pavir.J043700, Pavir.1KG525100, Pavir.5NG608000, Pavir.2NG149200, Pavir.7KG286800, Pavir.9NG406900, Pavir.2NG182100, Pavir.9KG119700, Pavir.7KG080500, Pavir.4NG089100, Pavir.4KG024700, Pavir.4NG122000, Pavir.2NG200900, Pavir.1NG216200, Pavir.9NG128400, Pavir.1NG040200, Pavir.6KG230900, Pavir.5NG437000, Pavir.1NG112000,
Pavir.5KG312900, Pavir.6NG021000, Pavir.J230300, Pavir.9NG806600, Pavir.9NG597000, Pavir.1NG172200, Pavir.3KG501300, Pavir.1NG004000, Pavir.2KG312400, Pavir.5KG690300, Pavir.3KG538400, Pavir.1NG062200, Pavir.9KG306100, Pavir.2NG125300, Pavir.2KG309300, Pavir.J695500, Pavir.1KG506100, Pavir.J413700, Pavir.9NG411100, Pavir.J752500, Pavir.7KG433600, Pavir.J209900, Pavir.1KG134800, Pavir.3KG368600, Pavir.3KG504400,
Pavir.J693200, Pavir.6KG211200, Pavir.1NG270100, Pavir.3NG145000, Pavir.2NG649300, Pavir.5KG089200, Pavir.2KG207900, Pavir.3KG118900, Pavir.5NG294700, Pavir.2KG284700, Pavir.5KG653500, Pavir.3NG038600, Pavir.9KG631900, Pavir.2KG228000, Pavir.9NG033700, Pavir.9NG165800, Pavir.5NG235900, Pavir.7KG271400, Pavir.6NG175300, Pavir.2NG157100, Pavir.1NG271300, Pavir.1KG149500, Pavir.6KG118700, Pavir.8NG048900, Pavir.5NG240400,
Pavir.4NG004800, Pavir.9KG519100, Pavir.8NG135400, Pavir.1NG345200, Pavir.2KG394600, Pavir.1KG081100, Pavir.1KG150900, Pavir.5KG684600, Pavir.7KG033100, Pavir.9NG271900, Pavir.7NG385300, Pavir.5KG258100, Pavir.3NG134300, Pavir.2KG304800, Pavir.2KG461400, Pavir.1KG297100, Pavir.9NG716200, Pavir.J099900, Pavir.9KG550800, Pavir.6KG087000, Pavir.1NG512600, Pavir.7NG388000, Pavir.1KG537700, Pavir.6KG204400, Pavir.7KG369100,
Pavir.J560100, Pavir.4KG054500, Pavir.1KG447500, Pavir.4NG180900, Pavir.6KG368600, Pavir.1KG110500, Pavir.2NG337900, Pavir.3NG290200, Pavir.3KG320800, Pavir.5NG427700, Pavir.1KG492900, Pavir.8NG315300, Pavir.4KG303400, Pavir.5NG001100, Pavir.6NG028700, Pavir.1NG008600, Pavir.1KG280500, Pavir.J732800, Pavir.5KG669400, Pavir.7KG410400, Pavir.7NG321000, Pavir.5NG304800, Pavir.J330800, Pavir.3NG258200, Pavir.J450800,
Pavir.6KG168800, Pavir.4NG241000, Pavir.5NG335400, Pavir.2KG209900, Pavir.5NG138800, Pavir.9NG707200, Pavir.5KG614400, Pavir.6KG160700, Pavir.9KG287100, Pavir.4NG166500, Pavir.9KG510700, Pavir.5KG001400, Pavir.8NG240000, Pavir.4NG095700, Pavir.9NG701600, Pavir.9NG212000, Pavir.7NG417300, Pavir.J533000, Pavir.6KG323400, Pavir.2NG045300, Pavir.7NG254100, Pavir.7KG418500, Pavir.3KG356100, Pavir.7KG041700, Pavir.5NG558600,
Pavir.4KG286700, Pavir.3NG198800, Pavir.7KG309800, Pavir.9NG238100, Pavir.9NG580900, Pavir.1NG106300, Pavir.J052700, Pavir.9NG559200, Pavir.4KG208900, Pavir.9NG443000, Pavir.6KG074300, Pavir.2NG043400, Pavir.9NG355500, Pavir.5NG305500, Pavir.J522000, Pavir.4NG206200, Pavir.9KG466500, Pavir.1KG136600, Pavir.4KG162000, Pavir.1KG455000, Pavir.6NG126800, Pavir.J661900, Pavir.5KG362500, Pavir.6NG011600, Pavir.8NG047500,
Pavir.9NG652400, Pavir.6KG341800, Pavir.2NG374400, Pavir.6NG164200, Pavir.9KG282400, Pavir.7KG159300, Pavir.4NG155700, Pavir.5KG121900, Pavir.6KG021100, Pavir.5KG283100, Pavir.1NG523900, Pavir.7NG278200, Pavir.2KG105800, Pavir.J035600, Pavir.4KG282400, Pavir.7KG181100, Pavir.5NG099300, Pavir.5NG489200, Pavir.9KG115900, Pavir.2KG209700, Pavir.5NG512200, Pavir.2KG302900, Pavir.1KG029700, Pavir.8NG159300, Pavir.J771800,
Pavir.2NG257800, Pavir.9NG607800, Pavir.5KG386900, Pavir.9NG668200, Pavir.4KG343300, Pavir.1KG306300, Pavir.4KG032900, Pavir.7NG357000, Pavir.2NG398400, Pavir.7KG059700, Pavir.2NG598300, Pavir.1NG033500, Pavir.8KG111500, Pavir.1KG021400, Pavir.J304700, Pavir.7NG321700, Pavir.5KG003400, Pavir.3KG531000, Pavir.2NG254200, Pavir.4KG280000, Pavir.1KG529000, Pavir.8KG200100, Pavir.9NG201900, Pavir.6NG365000, Pavir.2NG413000,
Pavir.7NG223100, Pavir.9NG582900, Pavir.2NG407800, Pavir.6KG109900, Pavir.2KG101800, Pavir.5NG618800, Pavir.2NG106000, Pavir.J707500, Pavir.5NG340300, Pavir.1KG012000, Pavir.4KG109800, Pavir.6NG250900, Pavir.3NG228200, Pavir.7KG079500, Pavir.3NG004100, Pavir.8NG344700, Pavir.1KG464700, Pavir.7NG375500, Pavir.6KG207800, Pavir.8KG301800, Pavir.7NG011500, Pavir.8NG129700, Pavir.1KG026600, Pavir.8NG011100, Pavir.7KG306300,
Pavir.2KG469500, Pavir.7KG174800, Pavir.5NG497300, Pavir.J176800, Pavir.3KG122700, Pavir.2KG430200, Pavir.7NG071900, Pavir.3NG169300, Pavir.4NG030400, Pavir.9NG021900, Pavir.5KG430300, Pavir.5KG565300, Pavir.8NG143400, Pavir.1KG008000, Pavir.6NG337700, Pavir.2KG416300, Pavir.2NG144600, Pavir.9KG506600, Pavir.9NG398000, Pavir.2NG557200, Pavir.5KG458300, Pavir.9KG043700, Pavir.4KG376800, Pavir.2KG192400, Pavir.J353500,
Pavir.7KG193700, Pavir.4NG275000, Pavir.7KG045300, Pavir.7KG222000, Pavir.5NG269900, Pavir.8NG175400, Pavir.6KG150700, Pavir.1KG252100, Pavir.8KG377500, Pavir.1KG156300, Pavir.5NG345800, Pavir.J352200, Pavir.1NG364000, Pavir.7NG336900, Pavir.6NG281000, Pavir.1KG104800, Pavir.1NG070100, Pavir.J462600, Pavir.9NG692900, Pavir.2NG020800, Pavir.2NG533500, Pavir.1NG073000, Pavir.J311000, Pavir.2NG398600, Pavir.4KG011200,
Pavir.4KG013600, Pavir.5KG747800, Pavir.5KG152400, Pavir.2NG588300, Pavir.9KG648000, Pavir.2NG498100, Pavir.9NG099900, Pavir.1NG349900, Pavir.1NG421600, Pavir.9NG374000, Pavir.2KG327500, Pavir.7NG114400, Pavir.1KG061200, Pavir.6NG327300, Pavir.3KG394800, Pavir.4KG080300, Pavir.3KG192100, Pavir.3KG157100, Pavir.9NG111000, Pavir.8NG125200, Pavir.J539100, Pavir.2NG041500, Pavir.7KG322000, Pavir.3NG200900, Pavir.4KG030500,
Pavir.9NG311100, Pavir.1KG433800, Pavir.9NG462100, Pavir.6NG186000, Pavir.J626600, Pavir.7NG308800, Pavir.2NG536200, Pavir.7NG045700, Pavir.9NG774400, Pavir.7KG261300, Pavir.J434900, Pavir.3KG529900, Pavir.3KG046500, Pavir.9NG396400, Pavir.1NG156500, Pavir.5KG581700, Pavir.3KG452300, Pavir.9KG031500, Pavir.9KG420100, Pavir.2KG558300, Pavir.1NG334700, Pavir.6NG369300, Pavir.6NG012400, Pavir.3KG402400, Pavir.3NG102800,
Pavir.3NG307600, Pavir.9NG305600, Pavir.5KG045200, Pavir.9KG341200, Pavir.3NG017500, Pavir.4NG340100, Pavir.5KG457400, Pavir.3KG438700, Pavir.5NG376500, Pavir.7KG202400, Pavir.6NG335500, Pavir.3NG272800, Pavir.1KG139700, Pavir.1NG439700, Pavir.4KG410200, Pavir.3KG312000, Pavir.4KG099000, Pavir.4NG262000, Pavir.8KG116900, Pavir.4KG325800, Pavir.9NG430700, Pavir.1NG190100, Pavir.3KG052100, Pavir.3KG548600, Pavir.9KG644500,
Pavir.9KG448600, Pavir.6NG025800, Pavir.4NG205700, Pavir.3KG304400, Pavir.8NG078400, Pavir.4KG390200, Pavir.9NG304000, Pavir.2NG591300, Pavir.2NG532200, Pavir.9NG285900, Pavir.9KG039500, Pavir.9NG389100, Pavir.5KG400800, Pavir.J019100, Pavir.5KG531600, Pavir.8KG218700, Pavir.6KG360800, Pavir.9NG737600, Pavir.2KG100900, Pavir.6KG175200, Pavir.2KG241000, Pavir.5KG778500, Pavir.J322800, Pavir.J064700, Pavir.9NG014600,
Pavir.8KG193100, Pavir.1KG411500, Pavir.7NG140400, Pavir.6KG237600, Pavir.4KG326300, Pavir.4KG099600, Pavir.4NG102500, Pavir.6NG289400, Pavir.4NG200400, Pavir.5KG021000, Pavir.1NG149200, Pavir.J513500, Pavir.4KG165100, Pavir.J131100, Pavir.9KG038700, Pavir.1KG534100, Pavir.2NG579100, Pavir.3KG057600, Pavir.7NG041800, Pavir.7KG209000, Pavir.5KG701500, Pavir.6KG296600, Pavir.1NG344100, Pavir.2KG269700, Pavir.5NG157200,
Pavir.6NG062200, Pavir.6NG167800, Pavir.6KG299600, Pavir.2KG300200, Pavir.5KG390000, Pavir.1NG369300, Pavir.3NG028200, Pavir.4KG074200, Pavir.2KG480000, Pavir.5NG374300, Pavir.2NG040400, Pavir.3KG441100, Pavir.9KG446900, Pavir.3KG365400, Pavir.6KG018600, Pavir.2NG361600, Pavir.5KG558400, Pavir.8NG309000, Pavir.9KG303100, Pavir.9NG503800, Pavir.4NG241700, Pavir.7NG082600, Pavir.4NG209200, Pavir.5NG337700, Pavir.8NG039400,
Pavir.9KG336300, Pavir.J681200, Pavir.9KG115800, Pavir.2KG143200, Pavir.2NG359900, Pavir.5NG082000, Pavir.2NG495700, Pavir.8KG171200, Pavir.5NG050800, Pavir.7NG337000, Pavir.5NG113000, Pavir.1KG039100, Pavir.1KG175200, Pavir.4NG267500, Pavir.4KG163600, Pavir.7NG226000, Pavir.7KG265100, Pavir.7KG205700, Pavir.5KG249800, Pavir.4KG001900, Pavir.8KG169000, Pavir.4KG225700, Pavir.9NG746000, Pavir.5NG288600, Pavir.2NG510300,
Pavir.1KG248200, Pavir.J611300, Pavir.8KG245600, Pavir.1KG471600, Pavir.1NG287800, Pavir.5NG135400, Pavir.9NG670600, Pavir.8KG241200, Pavir.4KG097000, Pavir.5KG047800, Pavir.3NG299200, Pavir.9NG777500, Pavir.3KG417300, Pavir.3NG279800, Pavir.9NG460800, Pavir.2NG153400, Pavir.9KG245500, Pavir.7NG097000, Pavir.1NG317400, Pavir.6NG225300, Pavir.2KG504900, Pavir.3KG354700, Pavir.8KG023200, Pavir.9NG514700, Pavir.3NG195000,
Pavir.5KG363000, Pavir.7NG181600, Pavir.5KG624900, Pavir.9KG555500, Pavir.4NG059000, Pavir.7NG019500, Pavir.6NG281100, Pavir.1NG379800, Pavir.4KG036000, Pavir.9NG476300, Pavir.7NG410200, Pavir.9NG788100, Pavir.1NG505800, Pavir.8KG181900, Pavir.3NG089700, Pavir.4NG195800, Pavir.1KG220200, Pavir.J500200, Pavir.7NG226100, Pavir.5KG456800, Pavir.9NG689100, Pavir.8NG135900, Pavir.9KG136400, Pavir.1NG147300, Pavir.6NG026300,
Pavir.9KG201400, Pavir.2KG308700, Pavir.9KG164400, Pavir.8KG229100, Pavir.4NG074100, Pavir.6KG181100, Pavir.3KG385800, Pavir.9KG411600, Pavir.J691700, Pavir.9NG106700, Pavir.1NG445000, Pavir.J255900, Pavir.1NG533000, Pavir.2NG514300, Pavir.1KG522400, Pavir.6KG052100, Pavir.5NG380600, Pavir.8NG054900, Pavir.J073700, Pavir.2KG017200, Pavir.J684100, Pavir.J127800, Pavir.1NG021300, Pavir.3KG275500, Pavir.3KG251500,
Pavir.1KG336000, Pavir.8KG350600, Pavir.3KG445000, Pavir.9KG002000, Pavir.2KG516700, Pavir.7KG375500, Pavir.6NG178300, Pavir.1NG103600, Pavir.J178900, Pavir.8NG298300, Pavir.7KG132200, Pavir.5KG446300, Pavir.6KG153400, Pavir.9NG185000, Pavir.1NG137100, Pavir.4NG013700, Pavir.8KG280200, Pavir.6NG198900, Pavir.4KG272000, Pavir.7KG329400, Pavir.6KG309400, Pavir.J429300, Pavir.3KG456400, Pavir.8NG340800, Pavir.J038300,
Pavir.7NG284900, Pavir.4KG051800, Pavir.1NG185800, Pavir.6KG014600, Pavir.5NG094900, Pavir.5KG203800, Pavir.5KG496600, Pavir.2KG486400, Pavir.1NG351600, Pavir.J236900, Pavir.1NG107100, Pavir.9KG285000, Pavir.J534300, Pavir.1NG000600, Pavir.J061400, Pavir.9NG076500, Pavir.9NG248300, Pavir.5KG444100, Pavir.J087100, Pavir.1NG040600, Pavir.J381300, Pavir.5KG030000, Pavir.1NG063100, Pavir.5KG071000, Pavir.2KG272300,
Pavir.2KG107800, Pavir.9NG006700, Pavir.6KG025400, Pavir.9KG264200, Pavir.6KG320400, Pavir.9KG509000, Pavir.6KG088400, Pavir.3KG284200, Pavir.7NG355700, Pavir.2KG515100, Pavir.8NG120000, Pavir.2NG635100, Pavir.7KG391500, Pavir.3KG097800, Pavir.5NG601500, Pavir.J028800, Pavir.9KG139400, Pavir.7NG301300, Pavir.J546600, Pavir.7NG438600, Pavir.5NG188900, Pavir.9KG529100, Pavir.2KG584200, Pavir.5NG348300, Pavir.3KG526600,
Pavir.9KG284600, Pavir.1NG371300, Pavir.1NG311000, Pavir.2NG484000, Pavir.1KG262000, Pavir.6KG001600, Pavir.1KG446600, Pavir.3KG093100, Pavir.J507600, Pavir.J426000, Pavir.9NG074100, Pavir.1NG238600, Pavir.9NG439600, Pavir.9KG611500, Pavir.2KG264800, Pavir.J105100, Pavir.2KG538100, Pavir.6KG133100, Pavir.9KG582700, Pavir.5NG093500, Pavir.5NG105200, Pavir.3KG289200, Pavir.5KG302700, Pavir.2NG128100, Pavir.2NG379200,
Pavir.1NG215400, Pavir.4KG363700, Pavir.2NG547500, Pavir.3KG364300, Pavir.1KG398400, Pavir.8NG015100, Pavir.5KG422900, Pavir.1NG330300, Pavir.J117400, Pavir.5KG624500, Pavir.4KG165400, Pavir.2KG059500, Pavir.4KG071700, Pavir.1NG136500, Pavir.7KG083200, Pavir.9NG448700, Pavir.4KG037800, Pavir.7NG193200, Pavir.4KG242700, Pavir.7NG341900, Pavir.6KG372600, Pavir.3NG076000, Pavir.8KG083700, Pavir.4NG097800, Pavir.7KG140400,
Pavir.3KG026100, Pavir.4KG304000, Pavir.J440100, Pavir.8KG185200, Pavir.1KG094100, Pavir.5NG022000, Pavir.9NG762500, Pavir.1KG347400, Pavir.3KG366400, Pavir.6NG306900, Pavir.5KG369900, Pavir.5KG652500, Pavir.7KG371300, Pavir.2KG307000, Pavir.J232200, Pavir.5KG241900, Pavir.6KG004500, Pavir.5NG186000, Pavir.1KG121600, Pavir.7NG442900, Pavir.3KG292600, Pavir.5KG746900, Pavir.J501300, Pavir.2NG308100, Pavir.2NG540200,
Pavir.5KG728500, Pavir.4KG308300, Pavir.9NG191000, Pavir.7KG065400, Pavir.J125300, Pavir.4NG329300, Pavir.J382600, Pavir.7NG255200, Pavir.9NG384700, Pavir.J105900, Pavir.1KG429300, Pavir.1KG540100, Pavir.1KG314200, Pavir.8KG268000, Pavir.4NG148500, Pavir.9KG028800, Pavir.3KG019500, Pavir.9NG456500, Pavir.5NG205500, Pavir.3NG007200, Pavir.9KG631500, Pavir.5NG210500, Pavir.4KG259200, Pavir.4KG347700, Pavir.J681300,
Pavir.9KG485600, Pavir.5KG222100, Pavir.2NG259900, Pavir.8NG231000, Pavir.2KG189700, Pavir.3KG100000, Pavir.1NG263100, Pavir.9NG056300, Pavir.5NG215000, Pavir.9NG402100, Pavir.2KG203400, Pavir.J390900, Pavir.3KG553900, Pavir.9NG776200, Pavir.4KG092300, Pavir.7KG002500, Pavir.6NG316300, Pavir.9NG475700, Pavir.5NG278200, Pavir.7NG163600, Pavir.5NG619200, Pavir.1NG200900, Pavir.9NG078400, Pavir.3KG125900, Pavir.8NG193300,
Pavir.4NG041600, Pavir.9NG275200, Pavir.9NG155200, Pavir.2KG484100, Pavir.3KG410200, Pavir.9NG121800, Pavir.9KG281100, Pavir.J408500, Pavir.7NG443100, Pavir.7KG356900, Pavir.1KG210900, Pavir.9NG597700, Pavir.8NG066700, Pavir.7KG047800, Pavir.9KG200500, Pavir.1KG432700, Pavir.2NG213900, Pavir.5KG724200, Pavir.5KG571500, Pavir.2NG202000, Pavir.6NG279600, Pavir.6KG019200, Pavir.2NG405400, Pavir.1KG301900, Pavir.7KG237100,
Pavir.J369200, Pavir.9KG498400, Pavir.9KG646800, Pavir.5KG454300, Pavir.5NG196500, Pavir.5NG186900, Pavir.5NG014000, Pavir.8KG076600, Pavir.9NG221700, Pavir.1KG188900, Pavir.1NG386700, Pavir.1KG186100, Pavir.2KG018100, Pavir.1NG481300, Pavir.9NG423000, Pavir.5KG556800, Pavir.9KG474000, Pavir.5KG260800, Pavir.5KG486700, Pavir.J041200, Pavir.J287300, Pavir.J075400, Pavir.6KG399900, Pavir.5NG043400, Pavir.3KG050200,
Pavir.6NG020200, Pavir.5NG208300, Pavir.2KG420300, Pavir.7NG359000, Pavir.4KG267800, Pavir.5KG083700, Pavir.2NG588800, Pavir.1KG369400, Pavir.3KG322800, Pavir.7KG050400, Pavir.8KG127000, Pavir.4KG172200, Pavir.8KG400100, Pavir.6KG336800, Pavir.5KG740500, Pavir.9NG357400, Pavir.8NG179000, Pavir.6KG179900, Pavir.5KG290300, Pavir.7NG025100, Pavir.7KG321700, Pavir.7NG022500, Pavir.3NG195500, Pavir.J121300, Pavir.5KG150800,
Pavir.9NG341500, Pavir.1KG075700, Pavir.2KG465600, Pavir.9KG342700, Pavir.J648500, Pavir.9NG801600, Pavir.2NG575300, Pavir.J785300, Pavir.9NG225600, Pavir.3KG077600, Pavir.4NG268000, Pavir.2KG228600, Pavir.2KG494100, Pavir.J223400, Pavir.7NG434200, Pavir.7NG190900, Pavir.7NG032800, Pavir.5NG457700, Pavir.J620800, Pavir.6KG238100, Pavir.J492600, Pavir.2KG107600, Pavir.1NG549000, Pavir.2KG465500, Pavir.9NG744800
